Roseitalea-porphyridii (paromita98/RECONSTRUCTION-OF-GENOME-SCALE-METABOLIC-MODEL): glyphosate degradation III
Organism: Roseitalea porphyridii
7 reactions and 3 genes.

1. diphosphate phosphohydrolase (rxn00001_c0), EC 3.6.1.1
   H2O + PPi → 2 Phosphate + H+  (cytosol)
   Genes: NZ_CP036532_1_3447517_3446996

2. Triphosphate phosphohydrolase (rxn00106_c0), EC 3.6.1.1
   H2O + Triphosphate → PPi + Phosphate + H+  (cytosol)
   Genes: NZ_CP036532_1_3447517_3446996

3. ATP:ribose-1,5-bisphosphate phosphotransferase (rxn04651_c0), EC 2.7.4.23
   ATP + Ribose 1,5-bisphosphate ⇌ H+ + ADP + PRPP  (cytosol)

4. AMP:diphosphate phospho-D-ribosyltransferase (rxn00139_c0), EC 2.4.2.7
   Adenine + PRPP → PPi + H+ + AMP  (cytosol)
   Genes: NZ_CP036532_1_2831237_2830716

5. GMP:diphosphate 5-phospho-alpha-D-ribosyltransferase (rxn00915_c0), EC 2.4.2.7
   PRPP + Guanine → PPi + H+ + GMP  (cytosol)
   Genes: NZ_CP036532_1_1655380_1654919 or NZ_CP036532_1_2831237_2830716

6. 1-(5'-Phosphoribosyl)-5-amino-4-imidazolecarboxamide:pyrophosphate phosphoribosyltransferase (rxn03039_c0), EC 2.4.2.7
   PRPP + 5-Amino-4-imidazolecarboxyamide → PPi + H+ + AICAR  (cytosol)
   Genes: NZ_CP036532_1_2831237_2830716

7. adenine phosphoribosyltransferase (rxn12778_c0), EC 2.4.2.7
   PPi + H+ + AICAR ⇌ PRPP + C04051  (cytosol)
   Genes: NZ_CP036532_1_2831237_2830716